One subsystem of modelBCMVA (27410/27410-2020-group-project-group-7_vibrio-natriegens), a genome-scale metabolic model of Vibrio natriegens NBRC 15636 = ATCC 14048 = DSM 759: 3 reactions and 2 genes.
The model file names no subsystems; reactions are grouped by the subsystem or pathway that their identifiers have in BiGG, VMH, KEGG or MetaCyc, so a group may be only a fragment of its pathway.

- H2O + Raffinose => D-Galactose + Sucrose in the cytosol. Raffinose galactohydrolase (EC 3.2.1.22), encoded by WP_020335963.1.
- H2O + Tryptophanyl-beta-D-glucuronide => D-Glucuronate + H+ + L-Tryptophan in the cytosol. Beta-glucuronidase (tryptophanyl), encoded by WP_024372634.1.
- L-Tryptophan + UDP-D-glucuronate <=> UDP + Tryptophanyl-beta-D-glucuronide in the cytosol. Glucuronosyltransferase (tryptophanyl), no gene assigned.

Genes: WP_024372634.1, WP_020335963.1

Subsystem: Galactose metabolism